L-alanine degradation via dehydrogenase pathway in Spirosoma arboris

Class: Amino-acid degradation. Proteins placed by automatic annotation (unreviewed entries).

Sub-pathway: NH(3) and pyruvate from L-alanine
Step 1 of 1: alanine dehydrogenase (EC 1.4.1.1). Genes: ald (GO755_22340, A0A7K1SG47)
  L-alanine + NAD(+) + H2O = pyruvate + NH4(+) + NADH + H(+) [RHEA:18405]
